Organism: Micromonospora haikouensis. Proteins placed by automatic annotation (unreviewed entries).

Sub-pathway: (R)-pantoate from 3-methyl-2-oxobutanoate
Step 1 of 2: 3-methyl-2-oxobutanoate hydroxymethyltransferase (EC 2.1.2.11). Genes: panB (TK50_23120, A0A0D0UPB3)
  (6R)-5,10-methylene-5,6,7,8-tetrahydrofolate + 3-methyl-2-oxobutanoate + H2O = 2-dehydropantoate + (6S)-5,6,7,8-tetrahydrofolate [RHEA:11824]

Sub-pathway: beta-alanine from L-aspartate
Step 1 of 1: aspartate 1-decarboxylase (EC 4.1.1.11). Genes: panD (TK50_17270, A0A0D0UVC6)
  L-aspartate + H(+) = beta-alanine + CO2 [RHEA:19497]

Sub-pathway: (R)-pantothenate from (R)-pantoate and beta-alanine
Step 1 of 1: pantoate--beta-alanine ligase (AMP-forming) (EC 6.3.2.1). Genes: panC (TK50_17265, A0A0D0WUQ7)
  (R)-pantoate + beta-alanine + ATP = (R)-pantothenate + AMP + diphosphate + H(+) [RHEA:10912]

Pathway: (R)-pantothenate biosynthesis (cofactor biosynthesis) in Micromonospora haikouensis.
